XMP biosynthesis via de novo pathway in Paracoccus sphaerophysae

Class: Purine metabolism. Proteins placed by automatic annotation (unreviewed entries).

Sub-pathway: XMP from IMP
Step 1 of 1: IMP dehydrogenase (EC 1.1.1.205). Genes: guaB (IC63_00280, A0A099FFV4)
  IMP + NAD(+) + H2O = XMP + NADH + H(+) [RHEA:11708]
